DNA replication in Yersinia enterocolitica subsp. palearctica Y11

Class: Genetic information processing. Proteins placed by automatic annotation (unreviewed entries).

Member: ribonucleoside-diphosphate reductase (EC 1.17.4.1). Genes: Y11_02621 (A0A0H3NTJ4), Y11_41541 (A0A0H3NUZ1), Y11_41551 (A0A0H3P0G1)
  a 2'-deoxyribonucleoside 5'-diphosphate + [thioredoxin]-disulfide + H2O = a ribonucleoside 5'-diphosphate + [thioredoxin]-dithiol [RHEA:23252]
Other members. Genes: Y11_02611 (A0A0H3NSG4)
